# Chlorocyclohexane and chlorobenzene degradation - Streptomyces dengpaensis
KEGG pathway sdx00361
Organism: Streptomyces dengpaensis (Prokaryotes > Bacteria > Actinomycetota > Streptomyces)
Derived from the reference map by orthology, which does not show that the pathway is active here.
Class: Metabolism > Xenobiotics biodegradation and metabolism

[Reactions]
* 2-Chloromaleylacetate => 2-Maleylacetate. 2-Chloromaleylacetate + NADH <=> 2-Maleylacetate + NAD+ + Cl- (R05355, EC 1.3.1.32). Catalysed by maleylacetate reductase: C4B68_05250, C4B68_17115.
* Benzene-1,2,4-triol => 2-Maleylacetate. Benzene-1,2,4-triol + Oxygen <=> 2-Maleylacetate (R03891, EC 1.13.11.37). Catalysed by hydroxyquinol 1,2-dioxygenase: C4B68_05255.
* 2,5-Dichloro-4-oxohex-2-enedioate => 2-Chloro-3-oxoadipate. 2,5-Dichloro-4-oxohex-2-enedioate + 2 NADH + 2 H+ <=> 2-Chloro-3-oxoadipate + Hydrochloric acid + 2 NAD+ (R06848, EC 1.3.1.32). Catalysed by maleylacetate reductase: C4B68_05250, C4B68_17115.
* 2,4-Dichlorophenol => 3,5-Dichlorocatechol. 2,4-Dichlorophenol + Oxygen + NADPH + H+ <=> 3,5-Dichlorocatechol + NADP+ + H2O (R03997, EC 1.14.13.20). Catalysed by 2,4-dichlorophenol 6-monooxygenase: C4B68_17110.
* 2,4,6-Trichlorophenol => 2,6-Dichloro-p-benzoquinone. 2,4,6-Trichlorophenol + FADH2 + Oxygen <=> 2,6-Dichloro-p-benzoquinone + FAD + H2O + Cl- (R05449, EC 1.14.14.173). Catalysed by 3,5,6-trichloropyridin-2-ol/2,4,6-trichlorophenol monooxygenase: C4B68_04165.
* 4-Chlorophenol => 4-Chlorocatechol. 4-Chlorophenol + Oxygen + NADPH + H+ <=> 4-Chlorocatechol + NADP+ + H2O (R05441, EC 1.14.13.20). Catalysed by 2,4-dichlorophenol 6-monooxygenase: C4B68_17110.
* 2,3,5-Trichloromaleylacetate => 2,4-Dichloro-3-oxoadipate. 2,3,5-Trichloromaleylacetate + 2 NADH + 2 H+ <=> 2,4-Dichloro-3-oxoadipate + 2 NAD+ + Hydrochloric acid (R09137, EC 1.3.1.32). Catalysed by maleylacetate reductase: C4B68_05250, C4B68_17115.
* 2,3,5-Trichloromaleylacetate => 2,4-Dichloro-3-oxoadipate. 2,3,5-Trichloromaleylacetate + 2 NADPH + 2 H+ <=> 2,4-Dichloro-3-oxoadipate + 2 NADP+ + Hydrochloric acid (R09138, EC 1.3.1.32). Catalysed by maleylacetate reductase: C4B68_05250, C4B68_17115.
